IMP biosynthesis via salvage pathway in Saccharomonospora piscinae

Class: Purine metabolism. Proteins placed by automatic annotation (unreviewed entries).

Sub-pathway: IMP from hypoxanthine
Step 1 of 1: hypoxanthine phosphoribosyltransferase (EC 2.4.2.8). Genes: B1813_11975 (A0A1V9A6T5)
  GMP + diphosphate = guanine + 5-phospho-alpha-D-ribose 1-diphosphate [RHEA:25424]
  IMP + diphosphate = hypoxanthine + 5-phospho-alpha-D-ribose 1-diphosphate [RHEA:17973]
